Organism: Aegilops umbellulata

Inferred computationally, by protein orthology, from the curated rice pathway; names of forms and residue numbers follow that pathway's proteins.

Steps in order:

Step 1: Folatepolyglutamate(n)
a folylpolyglutamate(n+1) → L-Glu + a folylpolyglutamate(n)
Location: cytosol
Enzyme or catalyst: AeUmb.TA1851.r1.1UG0033100, gamma-glutamyl-peptidase activity (EC 3.4.19.9)
Where:
  L-Glu = L-glutamate(1-)
Next: step 2

Step 2: a folylpolyglutamate(n)+L-glutamate+ATP->a folylpolyglutamate(n+1)+phosphate+ADP
a folylpolyglutamate(n) + L-Glu + ATP → a folylpolyglutamate(n+1) + Pi + ADP
Location: cytosol
Enzyme or catalyst: Tetrahydrofolate synthase., tetrahydrofolylpolyglutamate synthase activity (EC 6.3.2.17)
Where:
  Tetrahydrofolate synthase. = any of AeUmb.TA1851.r1.1UG0017050, AeUmb.TA1851.r1.5UG0054740
Next: step 1

Participating genes (3): AeUmb.TA1851.r1.1UG0017050, AeUmb.TA1851.r1.1UG0033100, AeUmb.TA1851.r1.5UG0054740

Name of the pathway: Folate polyglutamylation II
Plant Reactome R-AUM-1119484; GO: tetrahydrofolylpolyglutamate biosynthetic process (GO:0046901)

Parent pathway: Cofactor biosyntheses